Response to Drought

Organism: Actinidia chinensis
Source: Plant Reactome R-ACH-9623744

Inferred computationally, by protein orthology, from the curated rice pathway; names of forms and residue numbers follow that pathway's proteins.

Parent pathway: Responses to stimuli: abiotic stimuli and stresses
Sub-pathways:
- HSFA7/ HSFA6B-regulatory network-induced by drought and ABA.
- Abscisic acid (ABA) mediated signaling

Genes (sub-pathways included) (24): CEY00_Acc01626, CEY00_Acc02873, CEY00_Acc03739, CEY00_Acc06051, CEY00_Acc06453, CEY00_Acc06985, CEY00_Acc07206, CEY00_Acc09115, CEY00_Acc10875, CEY00_Acc11393, CEY00_Acc12367, CEY00_Acc12656, CEY00_Acc12786, CEY00_Acc12985, CEY00_Acc16340, CEY00_Acc16341, CEY00_Acc16363, CEY00_Acc20993, CEY00_Acc21311, CEY00_Acc23353, CEY00_Acc25841, CEY00_Acc27744, CEY00_Acc28884, CEY00_Acc31028